Organism: Hylemonella gracilis ATCC 19624. Proteins placed by automatic annotation (unreviewed entries).

Sub-pathway: protoheme from protoporphyrin-IX
Step 1 of 1: protoporphyrin ferrochelatase (EC 4.98.1.1); coproporphyrin ferrochelatase (EC 4.99.1.9). Genes: hemH (HGR_05364, F3KRJ4)
  heme b + 2 H(+) = protoporphyrin IX + Fe(2+) [RHEA:22584]
  Fe-coproporphyrin III + 2 H(+) = coproporphyrin III + Fe(2+) [RHEA:49572]

Pathway: protoheme biosynthesis (porphyrin-containing compound metabolism) in Hylemonella gracilis ATCC 19624.
